IMP biosynthesis via salvage pathway in Clavibacter lycopersici

Class: Purine metabolism. Proteins placed by automatic annotation (unreviewed entries).

Sub-pathway: IMP from hypoxanthine
Step 1 of 1: hypoxanthine phosphoribosyltransferase (EC 2.4.2.8). Genes: hpt (DZG00_01665, A0A399TGN8)
  IMP + diphosphate = hypoxanthine + 5-phospho-alpha-D-ribose 1-diphosphate [RHEA:17973]
  GMP + diphosphate = guanine + 5-phospho-alpha-D-ribose 1-diphosphate [RHEA:25424]
